Organism: Zea mays B73
Source: MaizeGDB_E2P2_B73 E2P2 pathway table (computationally predicted pathway/genome database)

Steps:
1. chorismate => prephenate (EC 5.4.99.5)
   enzyme: chorismate mutase, encoded by Zm00001eb152250, Zm00001eb179760, Zm00001eb234080, Zm00001eb311210, Zm00001eb370320
2. prephenate + L-aspartate <=> L-arogenate + oxaloacetate (EC 2.6.1.78)
   no enzyme is linked to this step in the database
3. prephenate + L-glutamate <=> L-arogenate + 2-oxoglutarate (EC 2.6.1.79)
   no enzyme is linked to this step in the database
   follows step 1
4. L-arogenate + NAD+ => L-tyrosine + CO2 + NADH (EC 1.3.1.43)
   enzyme: arogenate dehydrogenase, encoded by Zm00001eb227480, Zm00001eb227560
   follows step 2

Genes (7): Zm00001eb152250, Zm00001eb179760, Zm00001eb234080, Zm00001eb311210, Zm00001eb370320, Zm00001eb227480, Zm00001eb227560

This is the pathway L-tyrosine biosynthesis III

Identifier: PWY-6120
Pathway class: L-tyrosine Biosynthesis
Expected taxonomic range: Embryophyta; Fungi; Bacteria
References: PMID 12354106, 4206476, 4379953, 15171683, 2590341

Summary (from the reference record of this pathway):
General Background The three aromatic amino acids, L-tryptophan, L-tyrosine, and L-phenylalanine, derived from the common precursor chorismate, are constituents of proteins, and precursors of many plant secondary metabolites. Two steps are required for conversion of prephenate to L-tyrosine: a dehydrogenation/decarboxylation and a transamination. Two possible routes for this conversion are known. In the route described in tyrosine biosynthesis I the decarboxylation occurs first, resulting in the intermediate 4-hydroxyphenylpyruvate, followed by a transamination to L-tyrosine. In the second route, described here, transamination occurs first, resulting in formation of L-arogenate, which is subsequently decarboxylated to L-tyrosine. While the first route has been confirmed in many microorganisms, including E.coli and yeast, some other bacteria, including cyanobacteria, as well as many plants, employ the arogenate route [PMID 4206476, 3298985]. The two routes have been reported to co-exist in many microorganisms. In addition, the 4-hydroxyphenylpyruvate route cannot be completely ruled out for plants based on these facts: 1) early studies detected prephenate dehydrogenase activity in mung bean shoots [PMID 4379953]. 2) the Arabidopsis arogenate dehydrogenase TyrAAT2 presents a weak prephenate dehydrogenase activity [PMID 12354106], even though the high Km for prephenate and low specific activity of prephenate dehydrogenase reaction indicates the reaction is unlikely physiologically significant. Two types of arogenate dehydrogenase are known, that utilze either NADP+ or NAD+. These two types are described by the pathways tyrosine biosynthesis II and tyrosine biosynthesis III, respectively. About This Pathway The two key reactions in this pathway are catalyzed by the enzymes prephenate aminotransferase and arogenate dehydrogenase, respectively. Arogenate is the branch-point and the immediate precursor for the synthesis of both tyrosine and phenylalanine. Arogenate dehydrogenase is the key enzyme channeling arogenate towards tyrosine synthesis. Its activity is strongly feedback inhibited by tyrosine. The Arabidopsis arogenate dehydrogenase [PMID 12354106], as well as the enzyme from the cyanobacterium Synechocystis sp. PCC 6803 [PMID 15171683], are strictly NADP-dependent (see tyrosine biosynthesis II). The enzymes from maize and the actinobacterium Actinoplanes missouriensis [PMID 2590341] are strictly NAD-dependent.
